A KEGG organism pathway
Organism: Paenibacillus elgii (Prokaryotes > Bacteria > Bacilli > Paenibacillus)
Genes are placed on KEGG's reference pathway by orthology. The organism may not use every step.
Only part of this genome's gene assignments is listed here.

Reactions:
- L-Tyrosine <=> 3-(4-Hydroxyphenyl)pyruvate. L-Tyrosine + 2-Oxoglutarate <=> 3-(4-Hydroxyphenyl)pyruvate + L-Glutamate (R00734, EC 2.6.1.9). Catalysed by histidinol-phosphate aminotransferase: hisC (ACJ7K1_11310), hisC (ACJ7K1_12615), hisC (ACJ7K1_21880).

Name of this pathway: Novobiocin biosynthesis - Paenibacillus elgii
KEGG pathway pelg00401
Class: Metabolism > Biosynthesis of other secondary metabolites
